# Glycerophospholipid metabolism - Aeromonas media
KEGG pathway amed00564
Organism: Aeromonas media (Prokaryotes > Bacteria > other Gammaproteobacteria > Aeromonas)
Genes are placed on KEGG's reference pathway by orthology. The organism may not use every step.
Only part of this genome's gene assignments is listed here.
Class: Metabolism > Lipid metabolism

Phosphatidylethanolamine (PE) biosynthesis, PA => PS => PE (module M00093, complete in this genome)
Step 1: Phosphatidate => CDP-diacylglycerol. CTP + Phosphatidate <=> Diphosphate + CDP-diacylglycerol (R01799, EC 2.7.7.41). Catalysed by phosphatidate cytidylyltransferase: B224_4059.
Step 2: CDP-diacylglycerol => Phosphatidylserine. CDP-diacylglycerol + L-Serine <=> CMP + Phosphatidylserine (R01800, EC 2.7.8.8). Catalysed by CDP-diacylglycerol---serine O-phosphatidyltransferase: B224_5523.
Step 3: Phosphatidylserine => Phosphatidylethanolamine. Reaction R02055.

Further reactions
- 1,2-Diacyl-sn-glycerol => Phosphatidate. ATP + 1,2-Diacyl-sn-glycerol <=> ADP + Phosphatidate (R02240, EC 2.7.1.107). Catalysed by diacylglycerol kinase (ATP): B224_3020.
- sn-Glycero-3-phosphocholine => sn-Glycerol 3-phosphate + Choline. sn-Glycero-3-phosphocholine + H2O <=> Choline + sn-Glycerol 3-phosphate (R01030, EC 3.1.4.46). Catalysed by glycerophosphoryl diester phosphodiesterase: B224_3461.
- sn-Glycerol 3-phosphate <=> Glycerone phosphate. sn-Glycerol 3-phosphate + NAD+ <=> Glycerone phosphate + NADH + H+ (R00842, EC 1.1.1.94). Catalysed by glycerol-3-phosphate dehydrogenase (NAD(P)+): B224_5537.
- 1-Acyl-sn-glycerol 3-phosphate => Phosphatidate. Phosphatidate + CoA <=> 1-Acyl-sn-glycerol 3-phosphate + Acyl-CoA (R02241, EC 2.3.1.51). Catalysed by 1-acyl-sn-glycerol-3-phosphate acyltransferase: B224_4752.
- sn-Glycerol 3-phosphate <=> Glycerone phosphate. sn-Glycerol 3-phosphate + NADP+ <=> Glycerone phosphate + NADPH + H+ (R00844, EC 1.1.1.94). Catalysed by glycerol-3-phosphate dehydrogenase (NAD(P)+): B224_5537.
- sn-Glycerol 3-phosphate <=> Glycerone phosphate. sn-Glycerol 3-phosphate + FAD <=> Glycerone phosphate + FADH2 (R00848, EC 1.1.5.3). Catalysed by glycerol-3-phosphate dehydrogenase subunit B: B224_2005; glycerol-3-phosphate dehydrogenase subunit C: B224_2003.
- sn-Glycerol 3-phosphate => 1-Acyl-sn-glycerol 3-phosphate. sn-Glycerol 3-phosphate + Acyl-CoA <=> 1-Acyl-sn-glycerol 3-phosphate + CoA (R00851, EC 2.3.1.15). Catalysed by glycerol-3-phosphate O-acyltransferase: B224_5715.
- sn-Glycerol 3-phosphate => 1-Acyl-sn-glycerol 3-phosphate. Acyl phosphate + sn-Glycerol 3-phosphate <=> 1-Acyl-sn-glycerol 3-phosphate + Orthophosphate (R12241, EC 2.3.1.275). Catalysed by acyl phosphate:glycerol-3-phosphate acyltransferase: B224_0149.
- sn-Glycero-3-phosphoethanolamine => Ethanolamine + sn-Glycerol 3-phosphate. sn-Glycero-3-phosphoethanolamine + H2O <=> Ethanolamine + sn-Glycerol 3-phosphate (R01470, EC 3.1.4.46). Catalysed by glycerophosphoryl diester phosphodiesterase: B224_3461.
- CDP-diacylglycerol => Phosphatidylglycerophosphate. CDP-diacylglycerol + sn-Glycerol 3-phosphate <=> CMP + Phosphatidylglycerophosphate (R01801, EC 2.7.8.5). Catalysed by CDP-diacylglycerol---glycerol-3-phosphate 3-phosphatidyltransferase: B224_3080.
- Phosphatidylglycerophosphate => Phosphatidylglycerol. Phosphatidylglycerophosphate + H2O <=> Phosphatidylglycerol + Orthophosphate (R02029, EC 3.1.3.27). Catalysed by phosphatidylglycerophosphatase A: B224_0827; phosphatidylglycerophosphatase B: B224_2950.
- Phosphatidylglycerol => Cardiolipin. 2 Phosphatidylglycerol <=> Cardiolipin + Glycerol (R07390, EC 2.7.8.-). Catalysed by cardiolipin synthase A/B: B224_3881.

Other genes on the map
- B224_5306: lysophospholipase [K01048; EC 3.1.1.5]

Modules complete in this genome
- Phosphatidylethanolamine (PE) biosynthesis, PA => PS => PE (M00093)
